S-adenosylmethioninamine biosynthesis in Nesidiocoris tenuis

Class: Amine and polyamine biosynthesis. Proteins placed by automatic annotation (unreviewed entries).

Sub-pathway: S-adenosylmethioninamine from S-adenosyl-L-methionine
Step 1 of 1: adenosylmethionine decarboxylase (EC 4.1.1.50). Genes: NTEN_LOCUS17552 (A0A6H5HAS8)
  S-adenosyl-L-methionine + H(+) = S-adenosyl 3-(methylsulfanyl)propylamine + CO2 [RHEA:15981]
